# Ubiquinone and other terpenoid-quinone biosynthesis - Halocella sp. SP3-1
KEGG pathway hals00130
Organism: Halocella sp. SP3-1 (Prokaryotes > Bacteria > Clostridia > Halocella)
Genes are placed on KEGG's reference pathway by orthology. The organism may not use every step.
Class: Metabolism > Metabolism of cofactors and vitamins

[Reactions]
2-Methoxy-6-all-trans-polyprenyl-1,4-benzoquinol => 5-Methoxy-2-methyl-3-(all-trans-polyprenyl)benzene-1,4-diol. S-Adenosyl-L-methionine + 2-Methoxy-6-all-trans-polyprenyl-1,4-benzoquinol <=> S-Adenosyl-L-homocysteine + 5-Methoxy-2-methyl-3-(all-trans-polyprenyl)benzene-1,4-diol (R09737, EC 2.1.1.201). Catalysed by demethylmenaquinone methyltransferase / 2-methoxy-6-polyprenyl-1,4-benzoquinol methylase: ubiE (D7D81_08630).
1,4-Dihydroxy-2-naphthoate + all-trans-Polyprenyl diphosphate => Demethylmenaquinol. all-trans-Polyprenyl diphosphate + 1,4-Dihydroxy-2-naphthoate <=> Demethylmenaquinol + Diphosphate + CO2 (R10757, EC 2.5.1.74). Catalysed by 1,4-dihydroxy-2-naphthoate polyprenyltransferase: D7D81_06505.
Demethylmenaquinol => Menaquinol. Demethylmenaquinol + S-Adenosyl-L-methionine <=> Menaquinol + S-Adenosyl-L-homocysteine (R09736, EC 2.1.1.163). Catalysed by demethylmenaquinone methyltransferase / 2-methoxy-6-polyprenyl-1,4-benzoquinol methylase: ubiE.
2-Polyprenyl-6-methoxy-1,4-benzoquinone + S-Adenosyl-L-methionine <=> 2-Polyprenyl-3-methyl-6-methoxy-1,4-benzoquinone + S-Adenosyl-L-homocysteine (R08774). Catalysed by demethylmenaquinone methyltransferase / 2-methoxy-6-polyprenyl-1,4-benzoquinol methylase: ubiE.
